MapMan bin: Cell cycle organisation > cytokinesis > preprophase microtubule organization
Species: Punica granatum
Database: MapMan bin assignment (PLAZA 5.0)
Identifier: 13.4.1
Parent bin: Cell cycle organisation > cytokinesis
Child terms with annotated genes: Cell cycle organisation > cytokinesis > preprophase microtubule organization > microtubule-associated protein (MOR1) (1); Cell cycle organisation > cytokinesis > preprophase microtubule organization > TON1-TRM-PP2A (TTP) preprophase band formation complex (11); Cell cycle organisation > cytokinesis > preprophase microtubule organization > mitosis division plane protein (TAN1) (1); Cell cycle organisation > cytokinesis > preprophase microtubule organization > microtubule orientation regulator (CLASP) (2); Cell cycle organisation > cytokinesis > preprophase microtubule organization > microtubule orientation-stabilizing factor (SABRE) (1); Cell cycle organisation > cytokinesis > preprophase microtubule organization > microtubule-based motor protein (Kinesin-14) (3)

Cell cycle organisation > cytokinesis > preprophase microtubule organization > microtubule-associated protein (MOR1) (1):
PGR004G1771

Cell cycle organisation > cytokinesis > preprophase microtubule organization > TON1-TRM-PP2A (TTP) preprophase band formation complex (11):
PGR119G2202, PGR004G2182, PGR083G1685, PGR119G2353, PGR004G2200, PGR119G1242, PGR044G0573, PGR102G2385, PGR142G1208, PGR044G2305, PGR044G2197

Cell cycle organisation > cytokinesis > preprophase microtubule organization > mitosis division plane protein (TAN1) (1):
PGR083G0144

Cell cycle organisation > cytokinesis > preprophase microtubule organization > microtubule orientation regulator (CLASP) (2):
- PGR083G0457
- PGR044G2403

Cell cycle organisation > cytokinesis > preprophase microtubule organization > microtubule orientation-stabilizing factor (SABRE) (1):
PGR042G2097

Cell cycle organisation > cytokinesis > preprophase microtubule organization > microtubule-based motor protein (Kinesin-14) (3):
PGR004G2431, PGR044G0563, PGR031G2411
